Riboflavin biosynthesis in Leptotrichia buccalis C-1013-b

Class: Cofactor biosynthesis. Proteins placed by automatic annotation (unreviewed entries).

Sub-pathway: 2-hydroxy-3-oxobutyl phosphate from D-ribulose 5-phosphate
Step 1 of 1: 3,4-dihydroxy-2-butanone-4-phosphate synthase (EC 4.1.99.12); GTP cyclohydrolase II (EC 3.5.4.25). Genes: ribBA (Lebu_1558, C7NB99)
  D-ribulose 5-phosphate = (2S)-2-hydroxy-3-oxobutyl phosphate + formate + H(+) [RHEA:18457]
  GTP + 4 H2O = 2,5-diamino-6-hydroxy-4-(5-phosphoribosylamino)-pyrimidine + formate + 2 phosphate + 3 H(+) [RHEA:23704]

Sub-pathway: 5-amino-6-(D-ribitylamino)uracil from GTP
Step 2 of 4: diaminohydroxyphosphoribosylaminopyrimidine deaminase (EC 3.5.4.26); 5-amino-6-(5-phosphoribosylamino)uracil reductase (EC 1.1.1.193). Genes: Lebu_1560 (C7NBA1)
  2,5-diamino-6-hydroxy-4-(5-phosphoribosylamino)-pyrimidine + H2O + H(+) = 5-amino-6-(5-phospho-D-ribosylamino)uracil + NH4(+) [RHEA:21868]
  5-amino-6-(5-phospho-D-ribitylamino)uracil + NADP(+) = 5-amino-6-(5-phospho-D-ribosylamino)uracil + NADPH + H(+) [RHEA:17845]

Sub-pathway: riboflavin from 2-hydroxy-3-oxobutyl phosphate and 5-amino-6-(D-ribitylamino)uracil
Step 1 of 2: 6,7-dimethyl-8-ribityllumazine synthase (EC 2.5.1.78). Genes: ribH (Lebu_1561, C7NBA2)
  (2S)-2-hydroxy-3-oxobutyl phosphate + 5-amino-6-(D-ribitylamino)uracil = 6,7-dimethyl-8-(1-D-ribityl)lumazine + phosphate + 2 H2O + H(+) [RHEA:26152]
